KDO(2)-lipid A biosynthesis in Aureimonas jatrophae

Class: Glycolipid biosynthesis. Proteins placed by automatic annotation (unreviewed entries).

Other members. Genes: acpP (SAMN05192530_10323, A0A1H0G933), acpP (SAMN05192530_10373, A0A1H0GDP1)
